Pentose and glucuronate interconversions - Methanobacterium lacus
KEGG pathway mel00040
Organism: Methanobacterium lacus (Prokaryotes > Archaea > Methanobacteriota > Methanobacterium)
The steps and any description are KEGG's general ones. This genome's genes are matched to them by orthology.
Class: Metabolism > Carbohydrate metabolism

Reactions
* UDP-glucose <=> UDP-glucuronate. UDP-glucose + H2O + 2 NAD+ <=> UDP-glucuronate + 2 NADH + 2 H+ (R00286, EC 1.1.1.22). Catalysed by UDPglucose 6-dehydrogenase: Metbo_0903.
* D-Glucose 1-phosphate => UDP-glucose. UTP + D-Glucose 1-phosphate <=> Diphosphate + UDP-glucose (R00289, EC 2.7.7.9). Catalysed by UTP--glucose-1-phosphate uridylyltransferase: Metbo_2084.
* D-Ribulose 1-phosphate <=> Glycerone phosphate + Glycolaldehyde (R12696, EC 4.1.2.17). Catalysed by L-fuculose-phosphate aldolase: Metbo_0114.
